Organism: Rhodococcus pyridinivorans. Proteins placed by automatic annotation (unreviewed entries).

Sub-pathway: CO(2) and NH(3) from urea (urease route)
Step 1 of 1: urease (EC 3.5.1.5). Genes: ureC (INP59_11550, A0A7M2XSN8)
  urea + 2 H2O + H(+) = hydrogencarbonate + 2 NH4(+) [RHEA:20557]

Pathway: urea degradation (nitrogen metabolism) in Rhodococcus pyridinivorans.
